# Yersinia enterocolitica Y155

Carbohydrate-active enzymes of this genome, by CAZy family (locus or protein name [GenBank protein]).
Taxonomy ID: 630
Lineage: cellular organisms; Bacteria; Pseudomonadati; Pseudomonadota; Gammaproteobacteria; Enterobacterales; Yersiniaceae; Yersinia
Glycoside Hydrolases (GH) in 48 proteins; GlycosylTransferases (GT) in 44 proteins; Polysaccharide Lyases (PL) in 7 proteins; Carbohydrate Esterases (CE) in 4 proteins; Carbohydrate-Binding Modules (CBM) in 10 proteins

GH1
  QJR63_06180 [WWU11969.1]
  QJR63_06615 [WWU12043.1]
  QJR63_06075 (AscB) [WWU11949.1]
  QJR63_00580 [WWU10943.1]
  QJR63_11050 [WWU09013.1]
  QJR63_04785 [WWU11716.1]
  QJR63_07255 [WWU12160.1]
GH2
  QJR63_12805 [WWU09334.1]
  QJR63_08305 (UidA) [WWU12360.1]
GH3
  QJR63_02640 [WWU11323.1]
  QJR63_08615 (NagZ) [WWU12419.1]
GH4
  QJR63_01310 [WWU11080.1]
  QJR63_16195 [WWU09952.1]
GH5+CBM35
  QJR63_00575 [WWU13007.1]
GH8
  QJR63_00745 (BcsZ) [WWU10971.1]
GH13
  QJR63_00275 [WWU10884.1]
  QJR63_02215 (TreC) [WWU11243.1]
  QJR63_12315 (AmyA) [WWU09244.1]
GH20
  QJR63_14880 [WWU09712.1]
GH23
  QJR63_11620 [WWU09116.1]
  QJR63_18095 (SltY) [WWU10290.1]
  QJR63_03495 (MltC) [WWU11479.1]
  QJR63_05140 (MltF) [WWU11782.1]
GH23+CBM50+CBM50
  QJR63_04540 (MltD) [WWU11669.1]
GH24
  QJR63_15385 [WWU09802.1]
  QJR63_08785 [WWU12451.1]
  QJR63_09530 [WWU12594.1]
  QJR63_02765 [WWU11347.1]
  QJR63_09275 [WWU12544.1]
GH28
  QJR63_20375 [WWU10685.1]
GH31
  QJR63_03875 [WWU11548.1]
GH32
  QJR63_08750 [WWU12444.1]
  QJR63_18275 [WWU10322.1]
GH73
  QJR63_12615 (FlgJ) [WWU09297.1]
GH77
  QJR63_01120 (MalQ) [WWU11043.1]
GH102
  QJR63_04145 (MltA) [WWU11598.1]
GH103
  QJR63_06105 (MltB) [WWU11955.1]
  QJR63_09895 [WWU12664.1]
GH104
  QJR63_09405 [WWU12570.1]
GH171
  QJR63_02650 [WWU11325.1]
GH186
  QJR63_08385 [WWU12866.1]
GHnc
  QJR63_08560 (MltG) [WWU12408.1]
GT2
  QJR63_00735 (BcsA) [WWU10970.1]
  QJR63_08390 (MdoH) [WWU12375.1]
  QJR63_01400 [WWU11097.1]
  QJR63_15660 [WWU09853.1]
  QJR63_18025 [WWU10277.1]
  QJR63_15655 [WWU09852.1]
  QJR63_12100 (PgaC) [WWU09207.1]
  QJR63_04475 [WWU11658.1]
  QJR63_11515 (ArnC) [WWU09097.1]
  QJR63_20880 [WWU10771.1]
GT2+GT4
  QJR63_18015 [WWU10275.1]
GT4
  QJR63_17995 [WWU10271.1]
  QJR63_18320 [WWU10331.1]
  QJR63_15650 [WWU09851.1]
  QJR63_15630 [WWU09847.1]
  QJR63_15645 [WWU09850.1]
GT5
  QJR63_01075 (GlgA) [WWU13013.1]
GT9
  QJR63_20865 (RfaF) [WWU10769.1]
  QJR63_18375 (RfaQ) [WWU10341.1]
  QJR63_20870 (RfaC) [WWU10770.1]
  QJR63_01395 [WWU11096.1]
GT19
  QJR63_04305 (LpxB) [WWU11629.1]
GT26
  QJR63_20295 (WecG) [WWU12997.1]
GT28
  QJR63_17650 (MurG) [WWU10206.1]
GT30
  QJR63_20875 (WaaA) [WWU13005.1]
GT35
  QJR63_01115 (MalP) [WWU11042.1]
  QJR63_01080 (GlgP) [WWU11035.1]
GT41
  QJR63_16330 [WWU09977.1]
GT51
  QJR63_02420 (MtgA) [WWU11282.1]
  QJR63_05310 (PbpC) [WWU11814.1]
  QJR63_01210 (MrcA) [WWU11061.1]
  QJR63_17360 (MrcB) [WWU10155.1]
GT56
  QJR63_20305 [WWU10672.1]
GT60
  QJR63_13430 [WWU09446.1]
GT83
  QJR63_11500 (ArnT) [WWU09094.1]
GT84+GH189+GH94
  QJR63_16185 [WWU09950.1]
GT107
  QJR63_18020 [WWU10276.1]
GT119
  QJR63_15060 (MrdB) [WWU09741.1]
  QJR63_17655 (FtsW) [WWU10207.1]
GT120
  QJR63_20300 (WzyE) [WWU10671.1]
GT121
  QJR63_18370 (Waal-pS) [WWU10340.1]
  QJR63_08735 (Waal-oS) [WWU12869.1]
GTnc
  QJR63_18305 [WWU10328.1]
PL2
  QJR63_00765 [WWU10975.1]
  QJR63_11700 [WWU12905.1]
PL17
  QJR63_18715 [WWU10402.1]
PL22
  QJR63_11750 (OgL) [WWU09140.1]
PL38
  QJR63_14230 [WWU09599.1]
  QJR63_18710 [WWU12976.1]
  QJR63_18685 [WWU10397.1]
CE4+GH153
  QJR63_12105 (PgaB) [WWU09208.1]
CE8
  QJR63_18290 [WWU10325.1]
CE9
  QJR63_14910 (NagA) [WWU09718.1]
CE11
  QJR63_17620 (LpxC) [WWU10200.1]
CBM32
  QJR63_00770 [WWU10976.1]
CBM34+GH13
  QJR63_16090 (MalZ) [WWU09932.1]
CBM48+GH13
  QJR63_01060 (GlgB) [WWU11032.1]
  QJR63_01065 (GlgX) [WWU11033.1]
CBM50
  QJR63_09800 (MepM) [WWU12646.1]
  QJR63_11970 (ActS) [WWU12906.1]
  QJR63_17140 (NlpD) [WWU12959.1]
CBM50+CBM50
  QJR63_19130 (AmiB) [WWU12982.1]